DNA replication in Pelistega indica

Class: Genetic information processing. Proteins placed by automatic annotation (unreviewed entries).

Member: ribonucleoside-diphosphate reductase (EC 1.17.4.1). Genes: V757_00410 (V8GBF5)
  a 2'-deoxyribonucleoside 5'-diphosphate + [thioredoxin]-disulfide + H2O = a ribonucleoside 5'-diphosphate + [thioredoxin]-dithiol [RHEA:23252]
Other members. Genes: V757_00405 (V8GBD6)
